Organism: Rhizobium johnstonii 3841. Proteins placed by automatic annotation (unreviewed entries).

Sub-pathway: N-formimidoyl-L-glutamate from L-histidine
Step 1 of 3: histidine ammonia-lyase (EC 4.3.1.3). Genes: hutH1 (pRL110205, Q1M6I1), hutH1 (RL4470, Q1MAT0)
  L-histidine = trans-urocanate + NH4(+) [RHEA:21232]
Step 2 of 3: urocanate hydratase (EC 4.2.1.49). Genes: hutU (pRL110203, Q1M6I3), hutU (RL0364, Q1MME7)
  4-imidazolone-5-propanoate = trans-urocanate + H2O [RHEA:13101]
Step 3 of 3: imidazolonepropionase (EC 3.5.2.7). Genes: hutI (pRL110206, Q1M6I0)
  4-imidazolone-5-propanoate + H2O = N-formimidoyl-L-glutamate [RHEA:23660]

Pathway: L-histidine degradation into L-glutamate (amino-acid degradation) in Rhizobium johnstonii 3841.
